Protein sumoylation in Zingiber officinale

Class: Protein modification. Proteins placed by automatic annotation (unreviewed entries).

Other members. Genes: ZIOFF_070296 (A0A8J5C7M3), ZIOFF_072828 (A0A8J5E9V4), ZIOFF_069879 (A0A8J5ED53), ZIOFF_062897 (A0A8J5F5G9), ZIOFF_050696 (A0A8J5FJA1), ZIOFF_052232 (A0A8J5FLQ8), ZIOFF_052677 (A0A8J5FP46), ZIOFF_046961 (A0A8J5FQ37), ZIOFF_048230 (A0A8J5FW88), ZIOFF_049050 (A0A8J5FXK1), ZIOFF_056267 (A0A8J5FXU8), ZIOFF_038402 (A0A8J5FZC3), ZIOFF_038397 (A0A8J5G1E0), ZIOFF_039678 (A0A8J5G2P3), ZIOFF_040777 (A0A8J5G3T0), ZIOFF_044883 (A0A8J5G6X4), ZIOFF_040707 (A0A8J5GA14), ZIOFF_024288 (A0A8J5H090), ZIOFF_015367 (A0A8J5HCW9), ZIOFF_013750 (A0A8J5HUU2), ZIOFF_065566 (A0A8J5KBI9), ZIOFF_051317 (A0A8J5KH81), ZIOFF_053664 (A0A8J5KQD6), ZIOFF_049524 (A0A8J5KTC0), ZIOFF_049476 (A0A8J5KV89), ZIOFF_043587 (A0A8J5KYY9), ZIOFF_014307 (A0A8J5LDQ7), ZIOFF_024642 (A0A8J5LGB9), ZIOFF_018423 (A0A8J5LLR0), ZIOFF_015981 (A0A8J5LMW5), ZIOFF_003374 (A0A8J5LZS1)
